# Protein translocation > endoplasmic reticulum > co-translational insertion system > SRP (signal recognition particle) complex > component SRP72

Organism: Dioscorea dumetorum
Source: MapMan bin assignment (PLAZA 5.0)

Genes assigned to this bin (2):
- DDU695G0034
- DDU879G0265

Identifier: 23.3.1.1.2
Parent bin: Protein translocation > endoplasmic reticulum > co-translational insertion system > SRP (signal recognition particle) complex
